pentose phosphate pathway (partial) in Chlorella ohadii
Subsystem of Chlorella Ohadii GEM (fayazsoleymani/c_ohadii_GEM), a genome-scale metabolic model of Chlorella ohadii. It holds 3 reactions and 3 genes.

reaction | equation | compartment | EC | gene rule | PMID
sedoheptulose-7-phosphate:D-glyceraldehyde-3-phosphate glycoaldehyde transferase;transketolase | D-SEDOHEPTULOSE-7-P + D-glyceraldehyde 3-phosphate -> RIBOSE-5P + D-xylulose 5-phosphate | chloroplast | 2.2.1.1 | KAI7835555.1 | -
ribulose-phosphate 3-epimerase;ribulose phosphate 3-epimerase;pentose-5-phosphate 3-epimerase | D-xylulose 5-phosphate -> D-ribulose 5-phosphate | chloroplast | 5.1.3.1 | KAI7843112.1 and KAI7845266.1 | -
D-fructose 6-phosphate:D-glyceraldehyde-3-phosphate glycolaldehydetransferase;transketolase | D-glyceraldehyde 3-phosphate + beta-D-fructofuranose 6-phosphate -> D-xylulose 5-phosphate + D-erythrose 4-phosphate | chloroplast | 2.2.1.1 | KAI7835555.1 | -

Genes: KAI7835555.1, KAI7843112.1, KAI7845266.1